Pyrimidine metabolism - Rhodococcus gordoniae
KEGG pathway rgor00240
Organism: Rhodococcus gordoniae (Prokaryotes > Bacteria > Actinomycetota > Rhodococcus)
The steps and any description are KEGG's general ones. This genome's genes are matched to them by orthology.
Class: Metabolism > Nucleotide metabolism

## Pyrimidine deoxyribonucleotide biosynthesis, UDP => dTTP (module M00938, complete in this genome)
(1) UDP => dUDP. dUDP + Thioredoxin disulfide + H2O <=> Thioredoxin + UDP (R02018, EC 1.17.4.1). Catalysed by ribonucleoside-diphosphate reductase alpha chain: nrdE (NMQ04_13840), NMQ04_16950; ribonucleoside-diphosphate reductase beta chain: NMQ04_00120, nrdF (NMQ04_13835).
(2) dUDP <=> dUTP. ATP + dUDP <=> ADP + dUTP (R02331, EC 2.7.4.6). Catalysed by nucleoside-diphosphate kinase: ndk (NMQ04_08145).
(3) dUTP => dUMP. dUTP + H2O <=> dUMP + Diphosphate (R02100, EC 3.6.1.23). Catalysed by dUTP diphosphatase: dut (NMQ04_09175).
(4) dUMP => dTMP. dUMP + 5,10-Methylenetetrahydrofolate <=> Dihydrofolate + dTMP (R02101, EC 2.1.1.45). Catalysed by thymidylate synthase: NMQ04_04500. Alternatively: 5,10-Methylenetetrahydrofolate + dUMP + NADPH + H+ <=> Tetrahydrofolate + dTMP + NADP+ (R06613, EC 2.1.1.148). Catalysed by thymidylate synthase (FAD): thyX (NMQ04_08800).
(5) dTMP => dTDP. ATP + dTMP <=> ADP + dTDP (R02094, EC 2.7.4.9). Catalysed by dTMP kinase: NMQ04_14405.
(6) dTDP <=> dTTP. ATP + dTDP <=> ADP + dTTP (R02093, EC 2.7.4.6). Catalysed by nucleoside-diphosphate kinase: ndk.

## Pyrimidine ribonucleotide biosynthesis, UMP => UDP/UTP,CDP/CTP (module M00052, complete in this genome)
(1) UMP <=> UDP. ATP + UMP <=> ADP + UDP (R00158, EC 2.7.4.22). Catalysed by uridylate kinase: pyrH (NMQ04_08465).
(2) UDP <=> UTP. ATP + UDP <=> ADP + UTP (R00156, EC 2.7.4.6). Catalysed by nucleoside-diphosphate kinase: ndk.
(3) UTP => CTP. ATP + UTP + Ammonia <=> ADP + Orthophosphate + CTP (R00571, EC 6.3.4.2). Catalysed by CTP synthase: NMQ04_11635. Alternatively: ATP + UTP + L-Glutamine + H2O <=> ADP + Orthophosphate + CTP + L-Glutamate (R00573, EC 6.3.4.2). Catalysed by CTP synthase: NMQ04_11635.
(4) CTP <=> CDP. ATP + CDP <=> ADP + CTP (R00570, EC 2.7.4.6). Catalysed by nucleoside-diphosphate kinase: ndk.

## Deoxyribonucleotide biosynthesis, ADP/GDP/CDP/UDP => dATP/dGTP/dCTP/dUTP (module M00053, complete in this genome)
(1) ADP => dADP. dADP + Thioredoxin disulfide + H2O <=> Thioredoxin + ADP (R02017, EC 1.17.4.1). Catalysed by ribonucleoside-diphosphate reductase alpha chain: nrdE, NMQ04_16950; ribonucleoside-diphosphate reductase beta chain: NMQ04_00120, nrdF.
(2) dADP => dATP. ATP + dADP <=> ADP + dATP (R01137, EC 2.7.4.6). Catalysed by nucleoside-diphosphate kinase: ndk.
(3) New starting compound: GDP => dGDP. dGDP + Thioredoxin disulfide + H2O <=> GDP + Thioredoxin (R02019, EC 1.17.4.1). Catalysed by ribonucleoside-diphosphate reductase alpha chain: nrdE, NMQ04_16950; ribonucleoside-diphosphate reductase beta chain: NMQ04_00120, nrdF.
(4) dGDP => dGTP. ATP + dGDP <=> ADP + dGTP (R01857, EC 2.7.4.6). Catalysed by nucleoside-diphosphate kinase: ndk.
(5) New starting compound: CDP => dCDP. dCDP + Thioredoxin disulfide + H2O <=> Thioredoxin + CDP (R02024, EC 1.17.4.1). Catalysed by ribonucleoside-diphosphate reductase alpha chain: nrdE, NMQ04_16950; ribonucleoside-diphosphate reductase beta chain: NMQ04_00120, nrdF.
(6) dCDP <=> dCTP. ATP + dCDP <=> ADP + dCTP (R02326, EC 2.7.4.6). Catalysed by nucleoside-diphosphate kinase: ndk.
(7) New starting compound: UDP => dUDP. Reaction R02018 (nrdE, NMQ04_16950, NMQ04_00120, nrdF), as in step 1 of module M00938.
(8) dUDP <=> dUTP. Reaction R02331 (ndk), as in step 2 of module M00938.

## De novo pyrimidine biosynthesis, glutamine (+ PRPP) => UMP (module M00051, partly present)
(1) L-Glutamine => Carbamoyl phosphate. 2 ATP + L-Glutamine + HCO3- + H2O <=> 2 ADP + Orthophosphate + L-Glutamate + Carbamoyl phosphate (R00575, EC 6.3.5.5). Catalysed by carbamoyl-phosphate synthase large subunit: carB (NMQ04_09680); carbamoyl-phosphate synthase small subunit: carA (NMQ04_09675).
(2) Carbamoyl phosphate => N-Carbamoyl-L-aspartate. Carbamoyl phosphate + L-Aspartate <=> Orthophosphate + N-Carbamoyl-L-aspartate (R01397, EC 2.1.3.2). Catalysed by aspartate carbamoyltransferase catalytic subunit: NMQ04_09660.
(3) N-Carbamoyl-L-aspartate <=> (S)-Dihydroorotate. (S)-Dihydroorotate + H2O <=> N-Carbamoyl-L-aspartate (R01993, EC 3.5.2.3). Catalysed by dihydroorotase: NMQ04_09665.
(4) (S)-Dihydroorotate <=> Orotate. (S)-Dihydroorotate + Quinone <=> Orotate + Hydroquinone (R01868, EC 1.3.5.2). Catalysed by dihydroorotate dehydrogenase: NMQ04_10195.
(5) Orotate + 5-Phospho-alpha-D-ribose 1-diphosphate <=> Orotidine 5'-phosphate. Orotidine 5'-phosphate + Diphosphate <=> Orotate + 5-Phospho-alpha-D-ribose 1-diphosphate (R01870, EC 2.4.2.10). Catalysed by orotate phosphoribosyltransferase: pyrE (NMQ04_17330).
(6) Orotidine 5'-phosphate => UMP. Orotidine 5'-phosphate <=> UMP + CO2 (R00965, EC 4.1.1.23). Catalysed by orotidine-5'-phosphate decarboxylase: pyrF (NMQ04_09685).

## Further reactions
Uracil => UMP. UMP + Diphosphate <=> Uracil + 5-Phospho-alpha-D-ribose 1-diphosphate (R00966, EC 2.4.2.9). Catalysed by uracil phosphoribosyltransferase: upp (NMQ04_14755); pyrimidine operon attenuation protein / uracil phosphoribosyltransferase: pyrR (NMQ04_09655).
UMP => Uridine. UMP + H2O <=> Uridine + Orthophosphate (R00963, EC 3.1.3.5). Catalysed by 5'-nucleotidase: NMQ04_01180; 5'-nucleotidase: NMQ04_10775; 5'/3'-nucleotidase: NMQ04_16415.
Uracil <=> Pseudouridine 5'-phosphate. Uracil + D-Ribose 5-phosphate <=> Pseudouridine 5'-phosphate + H2O (R01055, EC 4.2.1.70). Catalysed by pseudouridylate synthase: NMQ04_07015.
Uridine <=> Uracil. Uridine + Orthophosphate <=> Uracil + alpha-D-Ribose 1-phosphate (R01876, EC 2.4.2.2). Catalysed by purine/pyrimidine-nucleoside phosphorylase: NMQ04_10700.
dUMP => dUDP. ATP + dUMP <=> ADP + dUDP (R02098, EC 2.7.4.9). Catalysed by dTMP kinase: NMQ04_14405.
dUMP => Deoxyuridine. dUMP + H2O <=> Deoxyuridine + Orthophosphate (R02102, EC 3.1.3.5). Catalysed by 5'-nucleotidase: NMQ04_01180; 5'-nucleotidase: NMQ04_10775; 5'/3'-nucleotidase: NMQ04_16415.
Deoxyuridine <=> Uracil. Deoxyuridine + Orthophosphate <=> Uracil + 2-Deoxy-D-ribose 1-phosphate (R02484, EC 2.4.2.4). Catalysed by thymidine phosphorylase: NMQ04_14790.
dTMP => Thymidine. dTMP + H2O <=> Thymidine + Orthophosphate (R01569, EC 3.1.3.5). Catalysed by 5'-nucleotidase: NMQ04_01180; 5'-nucleotidase: NMQ04_10775; 5'/3'-nucleotidase: NMQ04_16415.
Thymidine <=> Thymine + 2-Deoxy-D-ribose 1-phosphate. Thymidine + Orthophosphate <=> Thymine + 2-Deoxy-D-ribose 1-phosphate (R01570, EC 2.4.2.2, 2.4.2.4). Catalysed by thymidine phosphorylase: NMQ04_14790; purine/pyrimidine-nucleoside phosphorylase: NMQ04_10700.
dTTP => dTMP. dTTP + H2O <=> dTMP + Diphosphate (R11323, EC 3.6.1.9, 3.6.1.-). Catalysed by nucleoside triphosphate diphosphatase: NMQ04_05045; nucleoside triphosphate pyrophosphatase: NMQ04_14580.
UTP => UMP. UTP + H2O <=> UMP + Diphosphate (R00662, EC 3.6.1.9, 3.6.1.-). Catalysed by nucleoside triphosphate diphosphatase: NMQ04_05045; nucleoside triphosphate pyrophosphatase: NMQ04_14580.
CTP => CMP. CTP + H2O <=> CMP + Diphosphate (R00515, EC 3.6.1.9, 3.6.1.-). Catalysed by nucleoside triphosphate diphosphatase: NMQ04_05045; nucleoside triphosphate pyrophosphatase: NMQ04_14580.
Cytosine <=> Cytidine. Cytidine + Orthophosphate <=> Cytosine + alpha-D-Ribose 1-phosphate (R02296, EC 2.4.2.2). Catalysed by purine/pyrimidine-nucleoside phosphorylase: NMQ04_10700.
CMP => Cytidine. CMP + H2O <=> Cytidine + Orthophosphate (R00511, EC 3.1.3.5). Catalysed by 5'-nucleotidase: NMQ04_01180; 5'-nucleotidase: NMQ04_10775; 5'/3'-nucleotidase: NMQ04_16415.
CMP <=> CDP. ATP + CMP <=> ADP + CDP (R00512, EC 2.7.4.25). Catalysed by CMP/dCMP kinase: cmk (NMQ04_11600).
dCMP => Deoxycytidine. dCMP + H2O <=> Deoxycytidine + Orthophosphate (R01664, EC 3.1.3.5). Catalysed by 5'-nucleotidase: NMQ04_01180; 5'-nucleotidase: NMQ04_10775; 5'/3'-nucleotidase: NMQ04_16415.
dCMP <=> dCDP. ATP + dCMP <=> ADP + dCDP (R01665, EC 2.7.4.25). Catalysed by CMP/dCMP kinase: cmk.
2'-Deoxy-5-hydroxymethylcytidine-5'-diphosphate => 2'-Deoxy-5-hydroxymethylcytidine-5'-triphosphate. 2'-Deoxy-5-hydroxymethylcytidine-5'-diphosphate + ATP <=> 2'-Deoxy-5-hydroxymethylcytidine-5'-triphosphate + ADP (R00139, EC 2.7.4.6). Catalysed by nucleoside-diphosphate kinase: ndk.
Deoxycytidine => Deoxyuridine. Deoxycytidine + H2O <=> Deoxyuridine + Ammonia (R02485, EC 3.5.4.5). Catalysed by cytidine deaminase: NMQ04_14795.
dCTP => dUTP. dCTP + H2O <=> dUTP + Ammonia (R02325, EC 3.5.4.13). Catalysed by dCTP deaminase: dcd (NMQ04_18105).
Cytidine => Uridine. Cytidine + H2O <=> Uridine + Ammonia (R01878, EC 3.5.4.5). Catalysed by cytidine deaminase: NMQ04_14795.
3'-UMP => Uridine. 3'-UMP + H2O <=> Uridine + Orthophosphate (R01877, EC 3.1.3.6). Catalysed by 5'/3'-nucleotidase: NMQ04_16415.
3'-CMP => Cytidine. 3'-CMP + H2O <=> Cytidine + Orthophosphate (R02370, EC 3.1.3.6). Catalysed by 5'/3'-nucleotidase: NMQ04_16415.

## Compounds on the reference map, across all species
UDP; DNA; RNA; CMP; CTP; L-Glutamine; UTP; Urea; beta-Alanine; UMP; Uracil; CDP; 5-Phospho-alpha-D-ribose 1-diphosphate; Carbamoyl phosphate; Thymine; Thymidine; 3-Oxopropanoate; dCMP; Orotate; Uridine; (S)-Dihydroorotate; dTDP; dTMP; dUMP; Cytosine; Malonate; 5,6-Dihydrouracil; N-Carbamoyl-L-aspartate; dCTP; dTTP; dUTP; Cytidine; Deoxyuridine; 2-Deoxy-D-ribose 1-phosphate; dCDP; Barbiturate; Deoxycytidine; 3',5'-Cyclic CMP; 3-Hydroxypropanoate; Orotidine 5'-phosphate; Pseudouridine 5'-phosphate; (R)-3-Amino-2-methylpropanoate; dUDP; 3'-UMP; Carbamate; Pseudouridine; Methylmalonate; 2',3'-Cyclic CMP; 2',3'-Cyclic UMP; 5-Methylcytosine; 3-Ureidopropionate; 5-Hydroxymethyldeoxycytidylate; 5-Methylbarbiturate; 3'-CMP; P1,P4-Bis(5'-uridyl) tetraphosphate; 2'-Deoxy-5-hydroxymethylcytidine-5'-diphosphate; 2'-Deoxy-5-hydroxymethylcytidine-5'-triphosphate; 3-Oxo-3-ureidopropanoate; (Z)-3-Ureidoacrylate peracid; (Z)-3-Peroxyaminoacrylate; Aminoacrylate; Ureidoacrylate; 3-Oxo-3-ureidoisobutyrate; (R)-5,6-Dihydrothymine; (R)-3-Ureidoisobutyrate; 3',5'-Cyclic UMP

## Modules complete in this genome
Pyrimidine ribonucleotide biosynthesis, UMP => UDP/UTP,CDP/CTP (M00052)
Deoxyribonucleotide biosynthesis, ADP/GDP/CDP/UDP => dATP/dGTP/dCTP/dUTP (M00053)
Pyrimidine deoxyribonucleotide biosynthesis, UDP => dTTP (M00938)

## Related pathways
Pentose phosphate pathway; Arginine biosynthesis; Alanine, aspartate and glutamate metabolism; Valine, leucine and isoleucine degradation; beta-Alanine metabolism
